Protein modification > lipidation > glycophosphatidylinositol (GPI) anchor addition > GPI pre-assembly > mannosyltransferase-II (PIG-V)
Triticum dicoccoides, MapMan bin assignment (PLAZA 5.0)

Identifier: 18.3.4.1.4
Parent bin: Protein modification > lipidation > glycophosphatidylinositol (GPI) anchor addition > GPI pre-assembly

Genes assigned to this bin (2):
- LOC119365664 (GPI mannosyltransferase 2-like)
- LOC119356477 (GPI mannosyltransferase 2-like)
